Organism: Cenchrus purpureus
Source: MapMan bin assignment (PLAZA 5.0)

Genes assigned to this bin (5):
GWHGAORA000427, GWHGAORA029916, GWHGAORA043181, GWHGAORA043201, GWHGAORA046268

MapMan bin: Cellular respiration > oxidative phosphorylation > alternative NAD(P)H dehydrogenase activities > mitochondrial uncoupling protein (PUMP)
Identifier: 2.4.2.3
Parent bin: Cellular respiration > oxidative phosphorylation > alternative NAD(P)H dehydrogenase activities
